# Streptomycin biosynthesis - Sodalis praecaptivus
KEGG pathway sod00521
Organism: Sodalis praecaptivus (Prokaryotes > Bacteria > Enterobacteria > Sodalis)
Derived from the reference map by orthology, which does not show that the pathway is active here.
Class: Metabolism > Biosynthesis of other secondary metabolites

dTDP-L-Rha biosynthesis, Glc-1P => dTDP-L-Rha (module M00793, partly present)
1. D-Glucose 1-phosphate => dTDP-glucose. dTTP + D-Glucose 1-phosphate <=> Diphosphate + dTDP-glucose (R02328, EC 2.7.7.24). Catalysed by glucose-1-phosphate thymidylyltransferase: rffH (Sant_0294).
2. dTDP-glucose => dTDP-4-oxo-6-deoxy-D-glucose. dTDP-glucose <=> dTDP-4-oxo-6-deoxy-D-glucose + H2O (R06513, EC 4.2.1.46). Catalysed by dTDP-glucose 4,6-dehydratase: rffG (Sant_0293).
3. dTDP-4-oxo-6-deoxy-D-glucose => dTDP-4-dehydro-beta-L-rhamnose. Reaction R06514. No gene is listed for this step.
4. dTDP-4-dehydro-beta-L-rhamnose => dTDP-L-rhamnose. Reaction R02777. No gene is listed for this step.

Further reactions
* D-Glucose 1-phosphate <=> D-Glucose 6-phosphate (R08639, EC 5.4.2.2). Catalysed by phosphoglucomutase: pgm (Sant_2782).
* 1D-myo-Inositol 3-phosphate => myo-Inositol. 1D-myo-Inositol 3-phosphate + H2O <=> myo-Inositol + Orthophosphate (R01187, EC 3.1.3.25). Catalysed by myo-inositol-1(or 4)-monophosphatase: suhB (Sant_1122).
* D-Glucose => D-Glucose 6-phosphate. ATP + D-Glucose <=> ADP + D-Glucose 6-phosphate (R00299, EC 2.7.1.2). Catalysed by glucokinase: Sant_1270.
